Organism: Zunongwangia atlantica 22II14-10F7. Proteins placed by automatic annotation (unreviewed entries).

Sub-pathway: IMP from 5-formamido-1-(5-phospho-D-ribosyl)imidazole-4-carboxamide
Step 1 of 1: IMP cyclohydrolase (EC 3.5.4.10); phosphoribosylaminoimidazolecarboxamide formyltransferase (EC 2.1.2.3). Genes: purH (IIF7_15258, A0A1Y1T0R0)
  IMP + H2O = 5-formamido-1-(5-phospho-D-ribosyl)imidazole-4-carboxamide [RHEA:18445]
  (6R)-10-formyltetrahydrofolate + 5-amino-1-(5-phospho-beta-D-ribosyl)imidazole-4-carboxamide = 5-formamido-1-(5-phospho-D-ribosyl)imidazole-4-carboxamide + (6S)-5,6,7,8-tetrahydrofolate [RHEA:22192]

Sub-pathway: N(1)-(5-phospho-D-ribosyl)glycinamide from 5-phospho-alpha-D-ribose 1-diphosphate
Step 2 of 2: phosphoribosylamine--glycine ligase (EC 6.3.4.13). Genes: purD (IIF7_12142, A0A1Y1T380)
  5-phospho-beta-D-ribosylamine + glycine + ATP = N(1)-(5-phospho-beta-D-ribosyl)glycinamide + ADP + phosphate + H(+) [RHEA:17453]

Sub-pathway: N(2)-formyl-N(1)-(5-phospho-D-ribosyl)glycinamide from N(1)-(5-phospho-D-ribosyl)glycinamide (10-formyl THF route)
Step 1 of 1: phosphoribosylglycinamide formyltransferase 1 (EC 2.1.2.2). Genes: purN (IIF7_13447, A0A1Y1T2H2)
  N(1)-(5-phospho-beta-D-ribosyl)glycinamide + (6R)-10-formyltetrahydrofolate = N(2)-formyl-N(1)-(5-phospho-beta-D-ribosyl)glycinamide + (6S)-5,6,7,8-tetrahydrofolate + H(+) [RHEA:15053]

Sub-pathway: 5-amino-1-(5-phospho-D-ribosyl)imidazole from N(2)-formyl-N(1)-(5-phospho-D-ribosyl)glycinamide
Step 1 of 2: phosphoribosylformylglycinamidine synthase (EC 6.3.5.3). Genes: purL (IIF7_10348, A0A1Y1T4V6)
  N(2)-formyl-N(1)-(5-phospho-beta-D-ribosyl)glycinamide + L-glutamine + ATP + H2O = 2-formamido-N(1)-(5-O-phospho-beta-D-ribosyl)acetamidine + L-glutamate + ADP + phosphate + H(+) [RHEA:17129]
Step 2 of 2: phosphoribosylformylglycinamidine cyclo-ligase (EC 6.3.3.1). Genes: IIF7_15490 (A0A1Y1T063)
  2-formamido-N(1)-(5-O-phospho-beta-D-ribosyl)acetamidine + ATP = 5-amino-1-(5-phospho-beta-D-ribosyl)imidazole + ADP + phosphate + H(+) [RHEA:23032]

Sub-pathway: 5-amino-1-(5-phospho-D-ribosyl)imidazole-4-carboxylate from 5-amino-1-(5-phospho-D-ribosyl)imidazole (N5-CAIR route)
Step 1 of 2: 5-(carboxyamino)imidazole ribonucleotide synthase (EC 6.3.4.18). Genes: purK (IIF7_08580, A0A1Y1T5H5)
  5-amino-1-(5-phospho-beta-D-ribosyl)imidazole + hydrogencarbonate + ATP = 5-carboxyamino-1-(5-phospho-D-ribosyl)imidazole + ADP + phosphate + 2 H(+) [RHEA:19317]
Step 2 of 2: 5-(carboxyamino)imidazole ribonucleotide mutase (EC 5.4.99.18). Genes: purE (IIF7_08575, A0A1Y1T4N2)
  5-carboxyamino-1-(5-phospho-D-ribosyl)imidazole + H(+) = 5-amino-1-(5-phospho-D-ribosyl)imidazole-4-carboxylate [RHEA:13193]

Sub-pathway: 5-amino-1-(5-phospho-D-ribosyl)imidazole-4-carboxamide from 5-amino-1-(5-phospho-D-ribosyl)imidazole-4-carboxylate
Step 1 of 2: phosphoribosylaminoimidazolesuccinocarboxamide synthase (EC 6.3.2.6). Genes: purC (IIF7_17822, A0A1Y1T0A6)
  5-amino-1-(5-phospho-D-ribosyl)imidazole-4-carboxylate + L-aspartate + ATP = (2S)-2-[5-amino-1-(5-phospho-beta-D-ribosyl)imidazole-4-carboxamido]succinate + ADP + phosphate + 2 H(+) [RHEA:22628]
Step 2 of 2: adenylosuccinate lyase (EC 4.3.2.2). Genes: IIF7_04987 (A0A1Y1T7H9)
  (2S)-2-[5-amino-1-(5-phospho-beta-D-ribosyl)imidazole-4-carboxamido]succinate = 5-amino-1-(5-phospho-beta-D-ribosyl)imidazole-4-carboxamide + fumarate [RHEA:23920]
  N(6)-(1,2-dicarboxyethyl)-AMP = fumarate + AMP [RHEA:16853]

Sub-pathway: formate from 10-formyl-5,6,7,8-tetrahydrofolate
Step 1 of 1: formyltetrahydrofolate deformylase (EC 3.5.1.10). Genes: purU (IIF7_15540, A0A1Y1T074)
  (6R)-10-formyltetrahydrofolate + H2O = (6S)-5,6,7,8-tetrahydrofolate + formate + H(+) [RHEA:19833]

Pathway: IMP biosynthesis via de novo pathway (purine metabolism) in Zunongwangia atlantica 22II14-10F7.
